(R)-mevalonate biosynthesis in Eptatretus burgeri

Class: Metabolic intermediate biosynthesis. Proteins placed by automatic annotation (unreviewed entries).

Sub-pathway: (R)-mevalonate from acetyl-CoA
Step 2 of 3: hydroxymethylglutaryl-CoA synthase (EC 2.3.3.10). Genes: ENSEBUG00000016249.1 (A0A8C4R9K3)
  acetoacetyl-CoA + acetyl-CoA + H2O = (3S)-3-hydroxy-3-methylglutaryl-CoA + CoA + H(+) [RHEA:10188]
Step 3 of 3: hydroxymethylglutaryl-CoA reductase (NADPH) (EC 1.1.1.34). Genes: ENSEBUG00000006021.1 (A0A8C4Q389)
  (R)-mevalonate + 2 NADP(+) + CoA = (3S)-3-hydroxy-3-methylglutaryl-CoA + 2 NADPH + 2 H(+) [RHEA:15989]
